Fructose and mannose metabolism in Streptococcus agalactiae ERR2221173
Subsystem of AGORA2 Streptococcus agalactiae ERR2221173, a genome-scale metabolic model of Streptococcus agalactiae ERR2221173, version 2.01. It holds 4 reactions and 5 genes.

1. D-Fructose 1-Phosphate D-Glyceraldehyde-3-Phosphate-Lyase (FBA2), EC 4.1.2.13
   D-Fructose 1-phosphate <=> Dihydroxyacetone phosphate + D-Glyceraldehyde  (cytosol)
   Genes: ERR2221173.contigs.RAST.CDS.571
   Rhea 30854; KEGG R02568; MetaNetX MNXR99460

2. Hexokinase (D-Fructose:ATP) (HEX7), EC 2.7.1.1, 2.7.1.4
   ATP + D-Fructose => ADP + D-Fructose 6-phosphate + proton  (cytosol)
   Genes: ERR2221173.contigs.RAST.CDS.1211
   KEGG R00867; MetaNetX MNXR100614

3. D-Fructose-6-phosphate D-erythrose-4-phosphate-lyase (F6PE4PL), EC 4.1.2.22
   D-Fructose 6-phosphate + hydrogenphosphate => Acetyl phosphate + D-Erythrose 4-phosphate + Water  (cytosol)
   Genes: ERR2221173.contigs.RAST.CDS.1335
   MetaNetX MNXR84793

4. Mannose-6-Phosphate Isomerase (MAN6PI), EC 5.3.1.8
   D-Mannose 6-phosphate <=> D-Fructose 6-phosphate  (cytosol)
   Genes: ERR2221173.contigs.RAST.CDS.1210 or ERR2221173.contigs.RAST.CDS.1176
   KEGG R01819; MetaNetX MNXR101382

Genes: ERR2221173.contigs.RAST.CDS.1335, ERR2221173.contigs.RAST.CDS.571, ERR2221173.contigs.RAST.CDS.1211, ERR2221173.contigs.RAST.CDS.1210, ERR2221173.contigs.RAST.CDS.1176